Peptidoglycan biosynthesis in Pontibacter chinhatensis

Class: Cell wall biogenesis. Proteins placed by automatic annotation (unreviewed entries).

Member: D-alanine--D-alanine ligase (EC 6.3.2.4). Genes: ddl (SAMN05421739_10270, A0A1I2QS16)
  2 D-alanine + ATP = D-alanyl-D-alanine + ADP + phosphate + H(+) [RHEA:11224]
Member: UDP-N-acetylmuramate dehydrogenase (EC 1.3.1.98). Genes: murB (SAMN05421739_10624, A0A1I2XGL9)
  UDP-N-acetyl-alpha-D-muramate + NADP(+) = UDP-N-acetyl-3-O-(1-carboxyvinyl)-alpha-D-glucosamine + NADPH + H(+) [RHEA:12248]
Member: glutamate racemase (EC 5.1.1.3). Genes: murI (SAMN05421739_10750, A0A1I2Y313)
  L-glutamate = D-glutamate [RHEA:12813]
Member: UDP-N-acetylmuramoyl-L-alanine--D-glutamate ligase (EC 6.3.2.9). Genes: murD (SAMN05421739_101931, A0A1I2PBW2)
  UDP-N-acetyl-alpha-D-muramoyl-L-alanine + D-glutamate + ATP = UDP-N-acetyl-alpha-D-muramoyl-L-alanyl-D-glutamate + ADP + phosphate + H(+) [RHEA:16429]
Member: UDP-N-acetylglucosamine 1-carboxyvinyltransferase (EC 2.5.1.7). Genes: murA (SAMN05421739_101421, A0A1I2MNP1)
  phosphoenolpyruvate + UDP-N-acetyl-alpha-D-glucosamine = UDP-N-acetyl-3-O-(1-carboxyvinyl)-alpha-D-glucosamine + phosphate [RHEA:18681]
Member: UDP-N-acetylmuramate--L-alanine ligase (EC 6.3.2.8). Genes: murC (SAMN05421739_101928, A0A1I2PAY1)
  UDP-N-acetyl-alpha-D-muramate + L-alanine + ATP = UDP-N-acetyl-alpha-D-muramoyl-L-alanine + ADP + phosphate + H(+) [RHEA:23372]
Member: UDP-N-acetylmuramoyl-L-alanyl-D-glutamate--2,6-diaminopimelate ligase (EC 6.3.2.13). Genes: murE (SAMN05421739_101933, A0A1I2PBI9)
  UDP-N-acetyl-alpha-D-muramoyl-L-alanyl-D-glutamate + meso-2,6-diaminopimelate + ATP = UDP-N-acetyl-alpha-D-muramoyl-L-alanyl-gamma-D-glutamyl-meso-2,6-diaminopimelate + ADP + phosphate + H(+) [RHEA:23676]
Member: peptidoglycan glycosyltransferase (EC 2.4.99.28). Genes: mtgA (SAMN05421739_101508, A0A1I2MWN1)
  [GlcNAc-(1->4)-Mur2Ac(oyl-L-Ala-gamma-D-Glu-L-Lys-D-Ala-D-Ala)](n)-di-trans,octa-cis-undecaprenyl diphosphate + beta-D-GlcNAc-(1->4)-Mur2Ac(oyl-L-Ala-gamma-D-Glu-L-Lys-D-Ala-D-Ala)-di-trans,octa-cis-undecaprenyl diphosphate = [GlcNAc-(1->4)-Mur2Ac(oyl-L-Ala-gamma-D-Glu-L-Lys-D-Ala-D-Ala)](n+1)-di-trans,octa-cis-undecaprenyl diphosphate + di-trans,octa-cis-undecaprenyl diphosphate + H(+) [RHEA:23708]
Member: UDP-N-acetylmuramoyl-tripeptide--D-alanyl-D-alanine ligase (EC 6.3.2.10). Genes: murF (SAMN05421739_103517, A0A1I2UF60)
  D-alanyl-D-alanine + UDP-N-acetyl-alpha-D-muramoyl-L-alanyl-gamma-D-glutamyl-meso-2,6-diaminopimelate + ATP = UDP-N-acetyl-alpha-D-muramoyl-L-alanyl-gamma-D-glutamyl-meso-2,6-diaminopimeloyl-D-alanyl-D-alanine + ADP + phosphate + H(+) [RHEA:28374]
Member: phospho-N-acetylmuramoyl-pentapeptide-transferase (EC 2.7.8.13). Genes: mraY (SAMN05421739_101932, A0A1I2P5Z9)
  UDP-N-acetyl-alpha-D-muramoyl-L-alanyl-gamma-D-glutamyl-meso-2,6-diaminopimeloyl-D-alanyl-D-alanine + di-trans,octa-cis-undecaprenyl phosphate = di-trans,octa-cis-undecaprenyl diphospho-N-acetyl-alpha-D-muramoyl-L-alanyl-D-glutamyl-meso-2,6-diaminopimeloyl-D-alanyl-D-alanine + UMP [RHEA:28386]
Member: undecaprenyldiphospho-muramoylpentapeptide beta-N-acetylglucosaminyltransferase (EC 2.4.1.227). Genes: murG (SAMN05421739_101929, A0A1I2P6X1)
  di-trans,octa-cis-undecaprenyl diphospho-N-acetyl-alpha-D-muramoyl-L-alanyl-D-glutamyl-meso-2,6-diaminopimeloyl-D-alanyl-D-alanine + UDP-N-acetyl-alpha-D-glucosamine = di-trans,octa-cis-undecaprenyl diphospho-[N-acetyl-alpha-D-glucosaminyl-(1->4)]-N-acetyl-alpha-D-muramoyl-L-alanyl-D-glutamyl-meso-2,6-diaminopimeloyl-D-alanyl-D-alanine + UDP + H(+) [RHEA:31227]
Other members. Genes: SAMN05421739_101155 (A0A1I2M3U7), SAMN05421739_105122 (A0A1I2WQ01), SAMN05421739_11811 (A0A1I2ZS12)
